Ubiquinone biosynthesis in Siculibacillus lacustris

Class: Cofactor biosynthesis. Proteins placed by automatic annotation (unreviewed entries).

Member: 4-hydroxybenzoate polyprenyltransferase (EC 2.5.1.39). Genes: ubiA (EYW49_17125, A0A4Q9VKE9)
  all-trans-octaprenyl diphosphate + 4-hydroxybenzoate = 4-hydroxy-3-(all-trans-octaprenyl)benzoate + diphosphate [RHEA:27782]
Member: 2-methoxy-6-polyprenyl-1,4-benzoquinol methylase (EC 2.1.1.201); demethylmenaquinone methyltransferase (EC 2.1.1.163). Genes: ubiE (EYW49_00490, A0A4Q9W002)
  a 2-methoxy-6-(all-trans-polyprenyl)benzene-1,4-diol + S-adenosyl-L-methionine = a 5-methoxy-2-methyl-3-(all-trans-polyprenyl)benzene-1,4-diol + S-adenosyl-L-homocysteine + H(+) [RHEA:28286]
  a 2-demethylmenaquinol + S-adenosyl-L-methionine = a menaquinol + S-adenosyl-L-homocysteine + H(+) [RHEA:42640]
Member: 3-demethylubiquinol 3-O-methyltransferase (EC 2.1.1.64); 2-polyprenyl-6-hydroxyphenol methylase (EC 2.1.1.222). Genes: ubiG (EYW49_04530, A0A4Q9VW75)
  a 3-demethylubiquinol + S-adenosyl-L-methionine = a ubiquinol + S-adenosyl-L-homocysteine + H(+) [RHEA:44380]
  a 3-(all-trans-polyprenyl)benzene-1,2-diol + S-adenosyl-L-methionine = a 2-methoxy-6-(all-trans-polyprenyl)phenol + S-adenosyl-L-homocysteine + H(+) [RHEA:31411]
Other members. Genes: EYW49_14410 (A0A4Q9VNK4), EYW49_10150 (A0A4Q9VSF0), ubiU (EYW49_07140, A0A4Q9VT86), ubiB (EYW49_00495, A0A4Q9VYM4)
